Fructose and mannose metabolism in Bacteroides caccae ERR2221357
Subsystem of AGORA2 Bacteroides caccae ERR2221357, a genome-scale metabolic model of Bacteroides caccae ERR2221357, version 2.01. It holds 16 reactions and 21 genes.

1. D-Fructose 1-Phosphate D-Glyceraldehyde-3-Phosphate-Lyase (FBA2), EC 4.1.2.13
   D-Fructose 1-phosphate <=> Dihydroxyacetone phosphate + D-Glyceraldehyde  (cytosol)
   Genes: ERR2221357.contigs.RAST.CDS.1935

2. L-fuculose 1-phosphate aldolase (FCLPA), EC 4.1.2.17
   L-Fuculose 1-phosphate <=> Dihydroxyacetone phosphate + (S)-lactaldehyde  (cytosol)
   Genes: ERR2221357.contigs.RAST.CDS.3880

3. Rhamnulose-1-phosphate aldolase (RMPA), EC 4.1.2.19
   L-Rhamnulose 1-phosphate <=> Dihydroxyacetone phosphate + (S)-lactaldehyde  (cytosol)
   Genes: ERR2221357.contigs.RAST.CDS.1522

4. L-fucose isomerase (FCI), EC 5.3.1.25
   L-fucose <=> L-fuculose  (cytosol)
   Genes: ERR2221357.contigs.RAST.CDS.3879

5. L-fuculokinase (FCLK), EC 2.7.1.51
   ATP + L-fuculose => ADP + L-Fuculose 1-phosphate + H+  (cytosol)
   Genes: ERR2221357.contigs.RAST.CDS.3881

6. Hexokinase (D-Mannose:ATP) (HEX4), EC 2.7.1.1, 2.7.1.7
   ATP + D-Mannose => ADP + H+ + D-Mannose 6-phosphate  (cytosol)

7. Mannose-6-Phosphate Isomerase (MAN6PI), EC 5.3.1.8
   D-Mannose 6-phosphate <=> D-Fructose 6-phosphate  (cytosol)
   Genes: ERR2221357.contigs.RAST.CDS.3761

8. Phosphomannomutase (PMANM), EC 5.4.2.8
   D-Mannose 1-phosphate <=> D-Mannose 6-phosphate  (cytosol)
   Genes: ERR2221357.contigs.RAST.CDS.2292

9. Mannose-1-Phosphate Guanylyltransferase (GDP) (MAN1PT2), EC 2.7.7.22
   GDP + H+ + D-Mannose 1-phosphate => GDP-alpha-D-mannose(2-) + phosphate  (cytosol)
   Genes: ERR2221357.contigs.RAST.CDS.2080 or ERR2221357.contigs.RAST.CDS.3468

10. GDP-D-Mannose Dehydratase (GMAND), EC 4.2.1.47
   GDP-alpha-D-mannose(2-) => GDP-4-dehydro-6-deoxy-alpha-D-mannose(2-) + H2O  (cytosol)
   Genes: ERR2221357.contigs.RAST.CDS.3648

11. GDP-L-Fucose Synthase (GFUCS), EC 1.1.1.271
   GDP-4-dehydro-6-deoxy-alpha-D-mannose(2-) + H+ + NADPH => GDP-L-fucose(2-) + NADP+  (cytosol)
   Genes: ERR2221357.contigs.RAST.CDS.3649

12. Alpha-galactosidase (EC 3.2.1.22) (MANA4)
   H2O + mannotriose (beta-1,4) <=> D-Galactose + Melibiose  (cytosol)
   Genes: ERR2221357.contigs.RAST.CDS.1110 or ERR2221357.contigs.RAST.CDS.783 or ERR2221357.contigs.RAST.CDS.1106 or ERR2221357.contigs.RAST.CDS.1111 or ERR2221357.contigs.RAST.CDS.4149

13. L-rhamnose isomerase (RMI), EC 5.3.1.14
   L-Rhamnose <=> L-Rhamnulose  (cytosol)
   Genes: ERR2221357.contigs.RAST.CDS.1524

14. rhamnulokinase (RMK), EC 2.7.1.5
   ATP + L-Rhamnulose => ADP + H+ + L-Rhamnulose 1-phosphate  (cytosol)
   Genes: ERR2221357.contigs.RAST.CDS.1525

15. xylose isomerase (XYLI2), EC 5.3.1.5
   D-glucose <=> D-Fructose  (cytosol)
   Genes: ERR2221357.contigs.RAST.CDS.2724

16. Hexokinase (D-Fructose:ATP) (HEX7), EC 2.7.1.1, 2.7.1.4
   ATP + D-Fructose => ADP + D-Fructose 6-phosphate + H+  (cytosol)
   Genes: ERR2221357.contigs.RAST.CDS.4013 or ERR2221357.contigs.RAST.CDS.1896